Target: Gphb5
Organism: Mus musculus (translated from human by orthology)
Identifier: Q812B2
Protein name: Glycoprotein hormone beta-5

Regulation collected from pathway and interaction resources:
1. Signalling regulators without a cited paper, each activates Gphb5: Nfkb1 [Wang]